L-homocysteine biosynthesis in Desulfosporosinus youngiae DSM 17734

Class: Amino-acid biosynthesis. Proteins placed by automatic annotation (unreviewed entries).

Sub-pathway: L-homocysteine from S-adenosyl-L-homocysteine
Step 1 of 1: adenosylhomocysteinase (EC 3.13.2.1). Genes: ahcY (DesyoDRAFT_1689, H5XTT5)
  S-adenosyl-L-homocysteine + H2O = L-homocysteine + adenosine [RHEA:21708]
